Biosynthesis of various plant secondary metabolites - Shewanella japonica
KEGG pathway sja00999
Organism: Shewanella japonica (Prokaryotes > Bacteria > other Gammaproteobacteria > Shewanella)
The steps and any description are KEGG's general ones. This genome's genes are matched to them by orthology.
Class: Metabolism > Biosynthesis of other secondary metabolites

Reactions:
- L-Methionine => S-Adenosyl-L-methionine. Orthophosphate + Diphosphate + S-Adenosyl-L-methionine <=> ATP + L-Methionine + H2O (R00177, EC 2.5.1.6). Catalysed by S-adenosylmethionine synthetase: SJ2017_3379.
- cis-beta-D-Glucosyl-2-hydroxycinnamate => cis-2-Hydroxycinnamate. cis-beta-D-Glucosyl-2-hydroxycinnamate + H2O <=> cis-2-Hydroxycinnamate + D-Glucose (R04998, EC 3.2.1.21). Catalysed by beta-glucosidase: SJ2017_1445; beta-glucosidase: SJ2017_1455.
- 3-Dehydroshikimate => 3,5-Dehydroshikimate. 3-Dehydroshikimate + NADP+ <=> 3,5-Dehydroshikimate + NADPH + H+ (R12885, EC 1.1.1.25). Catalysed by shikimate dehydrogenase: SJ2017_0036.
